One subsystem of AGORA2 Staphylococcus aureus subsp aureus MSHR1132, a genome-scale metabolic model of Staphylococcus aureus subsp aureus MSHR1132, version 2.01: 3 reactions and 6 genes.

1. prephenate dehydrogenase, EC 1.3.1.12
   NAD+ + Prephenate → 3-(4-hydroxyphenyl)pyruvate + CO2 + NADH  (cytosol)
   Genes: 985002.3.1218_15.peg

2. Tyrosine Transaminase, EC 2.6.1.1, 2.6.1.5, 2.6.1.57, 2.6.1.9
   2-Oxoglutarate + L-tyrosine ⇌ 3-(4-hydroxyphenyl)pyruvate + L-glutamate  (cytosol)
   Genes: 985002.3.1792_21.peg or 985002.3.2512_20.peg or 985002.3.676_17.peg or 985002.3.86_21.peg

3. PrephenateNADP+ oxidoreductase(decarboxylating), EC 1.3.1.13
   NADP+ + Prephenate → 3-(4-hydroxyphenyl)pyruvate + CO2 + NADPH  (cytosol)
   Genes: SAMSHR1132_RS06340

Subsystem: Tyrosine metabolism